A KEGG organism pathway
Organism: Nitrosopumilus cobalaminigenes (Prokaryotes > Archaea > Nitrososphaerota > Nitrosopumilus)
The steps and any description are KEGG's general ones. This genome's genes are matched to them by orthology.

Reaction sequence 1 (genes listed for only part of it):
(1) Acetyl-CoA + Oxaloacetate <=> Citrate. Citrate + CoA <=> Acetyl-CoA + H2O + Oxaloacetate (R00351, EC 2.3.3.1). Catalysed by citrate synthase: C5F47_06325.
(2) Citrate <=> cis-Aconitate. Citrate <=> cis-Aconitate + H2O (R01325, EC 4.2.1.3). Catalysed by aconitate hydratase: C5F47_07745.
(3) cis-Aconitate <=> Isocitrate. Isocitrate <=> cis-Aconitate + H2O (R01900, EC 4.2.1.3). Catalysed by aconitate hydratase: C5F47_07745.
(4) Isocitrate => Glyoxylate. Reaction R00479. No gene is listed for this step.
(5) Acetyl-CoA + Glyoxylate => (S)-Malate. Reaction R00472 or R00473 then R10612. No gene is listed for this step.
(6) (S)-Malate <=> Oxaloacetate. (S)-Malate + NAD+ <=> Oxaloacetate + NADH + H+ (R00342, EC 1.1.1.37). Catalysed by malate dehydrogenase: C5F47_05705, C5F47_01795.

Reaction sequence 2 (genes listed for only part of it):
(1) Propanoyl-CoA => (S)-Methylmalonyl-CoA. Reaction R01859. No gene is listed for this step.
(2) (S)-Methylmalonyl-CoA => (R)-Methylmalonyl-CoA. (R)-Methylmalonyl-CoA <=> (S)-Methylmalonyl-CoA (R02765, EC 5.1.99.1). Catalysed by methylmalonyl-CoA/ethylmalonyl-CoA epimerase: mce (C5F47_03800).
(3) (R)-Methylmalonyl-CoA <=> Succinyl-CoA (R00833, EC 5.4.99.2). Catalysed by methylmalonyl-CoA mutase, N-terminal domain: C5F47_03790; methylmalonyl-CoA mutase, C-terminal domain: C5F47_03750.

Further reactions:
- Acetyl-CoA => Acetoacetyl-CoA. 2 Acetyl-CoA <=> CoA + Acetoacetyl-CoA (R00238, EC 2.3.1.9). Catalysed by acetyl-CoA C-acetyltransferase: C5F47_04660, C5F47_08550.
- (2S)-Ethylmalonyl-CoA <=> (2R)-Ethylmalonyl-CoA (R09979, EC 5.1.99.1). Catalysed by methylmalonyl-CoA/ethylmalonyl-CoA epimerase: mce.
- 2-Phosphoglycolate => Glycolate. 2-Phosphoglycolate + H2O <=> Glycolate + Orthophosphate (R01334, EC 3.1.3.18). Catalysed by phosphoglycolate phosphatase: C5F47_05665.
- Glycolate + Oxygen <=> Glyoxylate + Hydrogen peroxide (R00475, EC 1.1.3.15). Catalysed by glycolate dehydrogenase FAD-linked subunit: C5F47_05395.
- Glycine => L-Serine. 5,10-Methylenetetrahydrofolate + Glycine + H2O <=> Tetrahydrofolate + L-Serine (R00945, EC 2.1.2.1). Catalysed by glycine hydroxymethyltransferase: C5F47_09285.
- Hydroxypyruvate => D-Glycerate. D-Glycerate + NAD+ <=> Hydroxypyruvate + NADH + H+ (R01388, EC 1.1.1.26). Catalysed by glyoxylate reductase: C5F47_02120.
- Glycolate => Glyoxylate. Glycolate + Acceptor <=> Glyoxylate + Reduced acceptor (R00476, EC 1.1.99.14). Catalysed by glycolate dehydrogenase FAD-linked subunit: C5F47_05395.
- Glycolate <=> Glyoxylate. Glycolate + NAD+ <=> Glyoxylate + NADH + H+ (R00717, EC 1.1.1.26). Catalysed by glyoxylate reductase: C5F47_02120.
- L-Glutamate => L-Glutamine. ATP + L-Glutamate + Ammonia <=> ADP + Orthophosphate + L-Glutamine (R00253, EC 6.3.1.2). Catalysed by glutamine synthetase: glnA (C5F47_09170), glnA (C5F47_09270).
- D-Glycerate => 2-Phospho-D-glycerate. D-Glycerate + ATP <=> 2-Phospho-D-glycerate + ADP (R08572, EC 2.7.1.165). Catalysed by glycerate 2-kinase: C5F47_06390.
- Acetate => Acetyl-CoA. ATP + Acetate + CoA <=> AMP + Diphosphate + Acetyl-CoA (R00235, EC 6.2.1.1). Catalysed by acetyl-CoA synthetase: C5F47_04430, acs (C5F47_05560).
- N-Formylderivatives => Formate. 10-Formyltetrahydrofolate + H2O <=> Formate + Tetrahydrofolate (R00944, EC 3.5.1.10). Catalysed by formyltetrahydrofolate deformylase: C5F47_01100.

Compounds on the reference map, across all species:
Oxygen; CO2; Ammonia; Pyruvate; Acetyl-CoA; L-Glutamate; 2-Oxoglutarate; Hydrogen peroxide; Acetate; Oxaloacetate; Glycine; Succinate; Glyoxylate; Formate; L-Glutamine; L-Serine; Succinyl-CoA; Propanoyl-CoA; Glycerone phosphate; Butanoyl-CoA; (S)-Malate; Citrate; Glycolate; Hydroxypyruvate; 3-Phospho-D-glycerate; Oxalate; D-Glycerate; Glycolaldehyde; Isocitrate; Oxalyl-CoA; Acetoacetyl-CoA; cis-Aconitate; meso-Tartaric acid; 2-Phospho-D-glycerate; (S)-Methylmalonyl-CoA; Formyl-CoA; Crotonoyl-CoA; Pentanoyl-CoA; (R,R)-Tartaric acid; Dihydroxyfumarate; 2-Phosphoglycolate; 4-Hydroxy-2-oxoglutarate; 2-Hydroxy-3-oxopropanoate; D-Ribulose 1,5-bisphosphate; (R)-Methylmalonyl-CoA; Ethylene glycol; Mesaconate; 3-Ethylmalate; 3-Oxalomalate; 3-Propylmalate; Formyl phosphate; 2-Hydroxy-3-oxoadipate; 2-Hydroxy-3-oxosuccinate; trans-2,3-Epoxysuccinate; (R)-3-Hydroxybutanoyl-CoA; L-threo-3-Methylaspartate; L-Malyl-CoA; L-erythro-3-Methylmalyl-CoA; 2-Methylfumaryl-CoA; N-Formylderivatives; (2S)-Ethylmalonyl-CoA; (2S)-Methylsuccinyl-CoA; (2R)-Ethylmalonyl-CoA; D-Ribulose 1-phosphate

The pathway described above: Glyoxylate and dicarboxylate metabolism - Nitrosopumilus cobalaminigenes
KEGG pathway ncl00630
Class: Metabolism > Carbohydrate metabolism

Related pathways:
- Glycolysis / Gluconeogenesis; Citrate cycle (TCA cycle); Pentose phosphate pathway; Fatty acid degradation; Purine metabolism; Alanine, aspartate and glutamate metabolism; Glycine, serine and threonine metabolism; Pyruvate metabolism; Carbon fixation by Calvin cycle; Vitamin B6 metabolism; Nitrogen metabolism
